Organism: Oceanobacillus zhaokaii. Proteins placed by automatic annotation (unreviewed entries).

Member: aldose 1-epimerase (EC 5.1.3.3). Genes: CUC15_16940 (A0A345PKI7)
  alpha-D-glucose = beta-D-glucose [RHEA:10264]

Pathway: hexose metabolism (carbohydrate metabolism) in Oceanobacillus zhaokaii.
